Fatty acid biosynthesis - Perca flavescens (yellow perch)
KEGG pathway pflv00061
Organism: Perca flavescens (yellow perch) (Eukaryotes > Animals > Fishes > other Teleostei)
Derived from the reference map by orthology, which does not show that the pathway is active here.
Class: Metabolism > Lipid metabolism

Fatty acid biosynthesis, elongation (module M00083, complete in this genome)
(1) Acetyl-[acyl-carrier protein] + Malonyl-[acyl-carrier protein] => Acetoacetyl-[acp]. Acetyl-[acyl-carrier protein] + Malonyl-[acyl-carrier protein] <=> Acetoacetyl-[acp] + CO2 + Acyl-carrier protein (R04355, EC 2.3.1.179, 2.3.1.85). Catalysed by fatty acid synthase, animal type: fasn (114547830); 3-oxoacyl-[acyl-carrier-protein] synthase II: oxsm (114568399).
(2) Acetoacetyl-[acp] <=> (3R)-3-Hydroxybutanoyl-[acyl-carrier protein]. (3R)-3-Hydroxybutanoyl-[acyl-carrier protein] + NADP+ <=> Acetoacetyl-[acp] + NADPH + H+ (R04533, EC 2.3.1.85, 1.1.1.-). Catalysed by fatty acid synthase, animal type: fasn; carbonyl reductase 4 / 3-oxoacyl-[acyl-carrier protein] reductase beta subunit: cbr4 (114561022).
(3) (3R)-3-Hydroxybutanoyl-[acyl-carrier protein] <=> But-2-enoyl-[acyl-carrier protein]. (3R)-3-Hydroxybutanoyl-[acyl-carrier protein] <=> But-2-enoyl-[acyl-carrier protein] + H2O (R04428, EC 2.3.1.85, 4.2.1.-). Catalysed by fatty acid synthase, animal type: fasn; 3-hydroxyacyl-thioester dehydratase, animal type: htd2 (114554172).
(4) But-2-enoyl-[acyl-carrier protein] <=> Butyryl-[acp]. Butyryl-[acp] + NADP+ <=> But-2-enoyl-[acyl-carrier protein] + NADPH + H+ (R04430, EC 2.3.1.85, 1.3.1.-). Catalysed by fatty acid synthase, animal type: fasn; mitochondrial enoyl-[acyl-carrier protein] reductase / trans-2-enoyl-CoA reductase: mecr (114556877).
(5) Butyryl-[acp] + Malonyl-[acyl-carrier protein] => 3-Oxohexanoyl-[acp]. Butyryl-[acp] + Malonyl-[acyl-carrier protein] <=> 3-Oxohexanoyl-[acp] + CO2 + Acyl-carrier protein (R04952, EC 2.3.1.179, 2.3.1.85). Catalysed by fatty acid synthase, animal type: fasn; 3-oxoacyl-[acyl-carrier-protein] synthase II: oxsm.
(6) 3-Oxohexanoyl-[acp] <=> (3R)-3-Hydroxyhexanoyl-[acyl-carrier protein]. (3R)-3-Hydroxyhexanoyl-[acyl-carrier protein] + NADP+ <=> 3-Oxohexanoyl-[acp] + NADPH + H+ (R04953, EC 2.3.1.85, 1.1.1.-). Catalysed by fatty acid synthase, animal type: fasn; carbonyl reductase 4 / 3-oxoacyl-[acyl-carrier protein] reductase beta subunit: cbr4.
(7) (3R)-3-Hydroxyhexanoyl-[acyl-carrier protein] <=> trans-Hex-2-enoyl-[acp]. (3R)-3-Hydroxyhexanoyl-[acyl-carrier protein] <=> trans-Hex-2-enoyl-[acp] + H2O (R04954, EC 2.3.1.85, 4.2.1.-). Catalysed by fatty acid synthase, animal type: fasn; 3-hydroxyacyl-thioester dehydratase, animal type: htd2.
(8) trans-Hex-2-enoyl-[acp] <=> Hexanoyl-[acp]. Hexanoyl-[acp] + NADP+ <=> trans-Hex-2-enoyl-[acp] + NADPH + H+ (R04956, EC 2.3.1.85, 1.3.1.-). Catalysed by fatty acid synthase, animal type: fasn; mitochondrial enoyl-[acyl-carrier protein] reductase / trans-2-enoyl-CoA reductase: mecr.
(9) Hexanoyl-[acp] + Malonyl-[acyl-carrier protein] => 3-Oxooctanoyl-[acp]. Hexanoyl-[acp] + Malonyl-[acyl-carrier protein] <=> 3-Oxooctanoyl-[acp] + CO2 + Acyl-carrier protein (R04957, EC 2.3.1.179, 2.3.1.85). Catalysed by fatty acid synthase, animal type: fasn; 3-oxoacyl-[acyl-carrier-protein] synthase II: oxsm.
(10) 3-Oxooctanoyl-[acp] <=> (3R)-3-Hydroxyoctanoyl-[acyl-carrier protein]. (3R)-3-Hydroxyoctanoyl-[acyl-carrier protein] + NADP+ <=> 3-Oxooctanoyl-[acp] + NADPH + H+ (R04536, EC 2.3.1.85, 1.1.1.-). Catalysed by fatty acid synthase, animal type: fasn; carbonyl reductase 4 / 3-oxoacyl-[acyl-carrier protein] reductase beta subunit: cbr4.
(11) (3R)-3-Hydroxyoctanoyl-[acyl-carrier protein] <=> trans-Oct-2-enoyl-[acp]. (3R)-3-Hydroxyoctanoyl-[acyl-carrier protein] <=> trans-Oct-2-enoyl-[acp] + H2O (R04537, EC 2.3.1.85, 4.2.1.-). Catalysed by fatty acid synthase, animal type: fasn; 3-hydroxyacyl-thioester dehydratase, animal type: htd2.
(12) trans-Oct-2-enoyl-[acp] <=> Octanoyl-[acp]. Octanoyl-[acp] + NADP+ <=> trans-Oct-2-enoyl-[acp] + NADPH + H+ (R04959, EC 2.3.1.85, 1.3.1.-). Catalysed by fatty acid synthase, animal type: fasn; mitochondrial enoyl-[acyl-carrier protein] reductase / trans-2-enoyl-CoA reductase: mecr.
(13) Octanoyl-[acp] + Malonyl-[acyl-carrier protein] => 3-Oxodecanoyl-[acp]. Octanoyl-[acp] + Malonyl-[acyl-carrier protein] <=> 3-Oxodecanoyl-[acp] + CO2 + Acyl-carrier protein (R04960, EC 2.3.1.179, 2.3.1.85). Catalysed by fatty acid synthase, animal type: fasn; 3-oxoacyl-[acyl-carrier-protein] synthase II: oxsm.
(14) 3-Oxodecanoyl-[acp] <=> (3R)-3-Hydroxydecanoyl-[acyl-carrier protein]. (3R)-3-Hydroxydecanoyl-[acyl-carrier protein] + NADP+ <=> 3-Oxodecanoyl-[acp] + NADPH (R04534, EC 2.3.1.85, 1.1.1.-). Catalysed by fatty acid synthase, animal type: fasn; carbonyl reductase 4 / 3-oxoacyl-[acyl-carrier protein] reductase beta subunit: cbr4.
(15) (3R)-3-Hydroxydecanoyl-[acyl-carrier protein] <=> trans-Dec-2-enoyl-[acp]. (3R)-3-Hydroxydecanoyl-[acyl-carrier protein] <=> trans-Dec-2-enoyl-[acp] + H2O (R04535, EC 2.3.1.85, 4.2.1.-). Catalysed by fatty acid synthase, animal type: fasn; 3-hydroxyacyl-thioester dehydratase, animal type: htd2.
(16) trans-Dec-2-enoyl-[acp] <=> Decanoyl-[acp]. Decanoyl-[acp] + NADP+ <=> trans-Dec-2-enoyl-[acp] + NADPH + H+ (R04962, EC 2.3.1.85, 1.3.1.-). Catalysed by fatty acid synthase, animal type: fasn; mitochondrial enoyl-[acyl-carrier protein] reductase / trans-2-enoyl-CoA reductase: mecr.
(17) Decanoyl-[acp] + Malonyl-[acyl-carrier protein] => 3-Oxododecanoyl-[acp]. Decanoyl-[acp] + Malonyl-[acyl-carrier protein] <=> 3-Oxododecanoyl-[acp] + CO2 + Acyl-carrier protein (R04963, EC 2.3.1.179, 2.3.1.85). Catalysed by fatty acid synthase, animal type: fasn; 3-oxoacyl-[acyl-carrier-protein] synthase II: oxsm.
(18) 3-Oxododecanoyl-[acp] <=> (3R)-3-Hydroxydodecanoyl-[acyl-carrier protein]. (3R)-3-Hydroxydodecanoyl-[acyl-carrier protein] + NADP+ <=> 3-Oxododecanoyl-[acp] + NADPH + H+ (R04964, EC 2.3.1.85, 1.1.1.-). Catalysed by fatty acid synthase, animal type: fasn; carbonyl reductase 4 / 3-oxoacyl-[acyl-carrier protein] reductase beta subunit: cbr4.
(19) (3R)-3-Hydroxydodecanoyl-[acyl-carrier protein] <=> trans-Dodec-2-enoyl-[acp]. (3R)-3-Hydroxydodecanoyl-[acyl-carrier protein] <=> trans-Dodec-2-enoyl-[acp] + H2O (R04965, EC 2.3.1.85, 4.2.1.-). Catalysed by fatty acid synthase, animal type: fasn; 3-hydroxyacyl-thioester dehydratase, animal type: htd2.
(20) trans-Dodec-2-enoyl-[acp] <=> Dodecanoyl-[acyl-carrier protein]. Dodecanoyl-[acyl-carrier protein] + NADP+ <=> trans-Dodec-2-enoyl-[acp] + NADPH + H+ (R04725, EC 2.3.1.85, 1.3.1.-). Catalysed by fatty acid synthase, animal type: fasn; mitochondrial enoyl-[acyl-carrier protein] reductase / trans-2-enoyl-CoA reductase: mecr.
(21) Dodecanoyl-[acyl-carrier protein] + Malonyl-[acyl-carrier protein] => 3-Oxotetradecanoyl-[acp]. Dodecanoyl-[acyl-carrier protein] + Malonyl-[acyl-carrier protein] <=> 3-Oxotetradecanoyl-[acp] + CO2 + Acyl-carrier protein (R04726, EC 2.3.1.179, 2.3.1.85). Catalysed by fatty acid synthase, animal type: fasn; 3-oxoacyl-[acyl-carrier-protein] synthase II: oxsm.
(22) 3-Oxotetradecanoyl-[acp] <=> (3R)-3-Hydroxytetradecanoyl-[acyl-carrier protein]. (3R)-3-Hydroxytetradecanoyl-[acyl-carrier protein] + NADP+ <=> 3-Oxotetradecanoyl-[acp] + NADPH + H+ (R04566, EC 2.3.1.85, 1.1.1.-). Catalysed by fatty acid synthase, animal type: fasn; carbonyl reductase 4 / 3-oxoacyl-[acyl-carrier protein] reductase beta subunit: cbr4.
(23) (3R)-3-Hydroxytetradecanoyl-[acyl-carrier protein] <=> trans-Tetradec-2-enoyl-[acp]. (3R)-3-Hydroxytetradecanoyl-[acyl-carrier protein] <=> trans-Tetradec-2-enoyl-[acp] + H2O (R04568, EC 2.3.1.85, 4.2.1.-). Catalysed by fatty acid synthase, animal type: fasn; 3-hydroxyacyl-thioester dehydratase, animal type: htd2.
(24) trans-Tetradec-2-enoyl-[acp] <=> Tetradecanoyl-[acp]. Tetradecanoyl-[acp] + NADP+ <=> trans-Tetradec-2-enoyl-[acp] + NADPH + H+ (R04967, EC 2.3.1.85, 1.3.1.-). Catalysed by fatty acid synthase, animal type: fasn; mitochondrial enoyl-[acyl-carrier protein] reductase / trans-2-enoyl-CoA reductase: mecr.
(25) Tetradecanoyl-[acp] + Malonyl-[acyl-carrier protein] => 3-Oxohexadecanoyl-[acp]. Tetradecanoyl-[acp] + Malonyl-[acyl-carrier protein] <=> 3-Oxohexadecanoyl-[acp] + CO2 + Acyl-carrier protein (R04968, EC 2.3.1.179, 2.3.1.85). Catalysed by fatty acid synthase, animal type: fasn; 3-oxoacyl-[acyl-carrier-protein] synthase II: oxsm.
(26) 3-Oxohexadecanoyl-[acp] <=> (3R)-3-Hydroxypalmitoyl-[acyl-carrier protein]. (3R)-3-Hydroxypalmitoyl-[acyl-carrier protein] + NADP+ <=> 3-Oxohexadecanoyl-[acp] + NADPH + H+ (R04543, EC 2.3.1.85, 1.1.1.-). Catalysed by fatty acid synthase, animal type: fasn; carbonyl reductase 4 / 3-oxoacyl-[acyl-carrier protein] reductase beta subunit: cbr4.
(27) (3R)-3-Hydroxypalmitoyl-[acyl-carrier protein] <=> trans-Hexadec-2-enoyl-[acp]. (3R)-3-Hydroxypalmitoyl-[acyl-carrier protein] <=> trans-Hexadec-2-enoyl-[acp] + H2O (R04544, EC 2.3.1.85, 4.2.1.-). Catalysed by fatty acid synthase, animal type: fasn; 3-hydroxyacyl-thioester dehydratase, animal type: htd2.
(28) trans-Hexadec-2-enoyl-[acp] <=> Hexadecanoyl-[acp]. Hexadecanoyl-[acp] + NADP+ <=> trans-Hexadec-2-enoyl-[acp] + NADPH + H+ (R04970, EC 2.3.1.85, 1.3.1.-). Catalysed by fatty acid synthase, animal type: fasn; mitochondrial enoyl-[acyl-carrier protein] reductase / trans-2-enoyl-CoA reductase: mecr.

Fatty acid biosynthesis, initiation (module M00082, complete in this genome)
(1) Acetyl-CoA <=> Malonyl-CoA. ATP + Acetyl-CoA + HCO3- <=> ADP + Orthophosphate + Malonyl-CoA (R00742, EC 6.4.1.2). Catalysed by acetyl-CoA carboxylase / biotin carboxylase 2: acacb (114555987); acetyl-CoA carboxylase / biotin carboxylase 1: acaca (114567244).
(2) Malonyl-CoA => Malonyl-[acyl-carrier protein]. Malonyl-CoA + Acyl-carrier protein <=> CoA + Malonyl-[acyl-carrier protein] (R01626, EC 2.3.1.39, 2.3.1.85). Catalysed by [acyl-carrier-protein] S-malonyltransferase: mcat (114550253); fatty acid synthase, animal type: fasn.
(3) From the substrate of step 1: Acetyl-CoA => Acetyl-[acyl-carrier protein]. Acetyl-CoA + Acyl-carrier protein <=> CoA + Acetyl-[acyl-carrier protein] (R01624, EC 2.3.1.85). Catalysed by fatty acid synthase, animal type: fasn.
(4) Acetyl-[acyl-carrier protein] + Malonyl-[acyl-carrier protein] => Acetoacetyl-[acp]. Reaction R04355 (fasn, oxsm), as in step 1 of module M00083.

Further reactions
  Hexadecanoic acid => Palmitoyl-CoA. ATP + Hexadecanoic acid + CoA <=> AMP + Palmitoyl-CoA + Diphosphate (R01280, EC 6.2.1.3). Catalysed by long-chain-fatty-acid---CoA ligase: acsl3a (114552198), acsl3b (114565532), acsl6 (114567344), acsl5 (114548176), acsl2 (114555301), acsl4a (114562311), 114562511, acsl1a (114564946); long-chain-fatty-acid---CoA ligase: acsbg1 (114560072), acsbg2 (114561025), 114555382.
  Acyl-[acyl-carrier protein] + Malonyl-[acyl-carrier protein] => 3-Oxoacyl-[acyl-carrier protein]. Acyl-[acyl-carrier protein] + Malonyl-[acyl-carrier protein] <=> 3-Oxoacyl-[acyl-carrier protein] + CO2 + Acyl-carrier protein (R02768, EC 2.3.1.179). Catalysed by 3-oxoacyl-[acyl-carrier-protein] synthase II: oxsm.
  3-Oxoacyl-[acyl-carrier protein] <=> (3R)-3-Hydroxyacyl-[acyl-carrier protein]. (3R)-3-Hydroxyacyl-[acyl-carrier protein] + NADP+ <=> 3-Oxoacyl-[acyl-carrier protein] + NADPH + H+ (R02767, EC 1.1.1.-). Catalysed by carbonyl reductase 4 / 3-oxoacyl-[acyl-carrier protein] reductase beta subunit: cbr4.
  (3R)-3-Hydroxyacyl-[acyl-carrier protein] <=> trans-2,3-Dehydroacyl-[acyl-carrier protein]. (3R)-3-Hydroxyacyl-[acyl-carrier protein] <=> trans-2,3-Dehydroacyl-[acyl-carrier protein] + H2O (R10208, EC 4.2.1.-). Catalysed by 3-hydroxyacyl-thioester dehydratase, animal type: htd2.
  trans-2,3-Dehydroacyl-[acyl-carrier protein] <=> Acyl-[acyl-carrier protein]. Acyl-[acyl-carrier protein] + NADP+ <=> trans-2,3-Dehydroacyl-[acyl-carrier protein] + NADPH + H+ (R01404, EC 1.3.1.-). Catalysed by fatty acid synthase, animal type: fasn; mitochondrial enoyl-[acyl-carrier protein] reductase / trans-2-enoyl-CoA reductase: mecr.
  Hexadecanoyl-[acp] + Malonyl-[acyl-carrier protein] => 3-Oxostearoyl-[acp]. Hexadecanoyl-[acp] + Malonyl-[acyl-carrier protein] <=> 3-Oxostearoyl-[acp] + Acyl-carrier protein + CO2 (R07762, EC 2.3.1.179). Catalysed by 3-oxoacyl-[acyl-carrier-protein] synthase II: oxsm.
  Octanoyl-[acp] => Octanoic acid. Octanoyl-[acp] + H2O <=> Acyl-carrier protein + Octanoic acid (R08157, EC 3.1.2.21). Catalysed by medium-chain acyl-[acyl-carrier-protein] hydrolase: olah (114567813).
  Decanoyl-[acp] => Decanoic acid. Decanoyl-[acp] + H2O <=> Acyl-carrier protein + Decanoic acid (R08158, EC 3.1.2.21). Catalysed by medium-chain acyl-[acyl-carrier-protein] hydrolase: olah.
  Dodecanoyl-[acyl-carrier protein] => Dodecanoic acid. Dodecanoyl-[acyl-carrier protein] + H2O <=> Acyl-carrier protein + Dodecanoic acid (R04014, EC 3.1.2.21). Catalysed by medium-chain acyl-[acyl-carrier-protein] hydrolase: olah.
  Tetradecanoyl-[acp] => Tetradecanoic acid. Tetradecanoyl-[acp] + H2O <=> Acyl-carrier protein + Tetradecanoic acid (R08159, EC 3.1.2.14). Catalysed by fatty acid synthase, animal type: fasn.
  Hexadecanoyl-[acp] => Hexadecanoic acid. Hexadecanoyl-[acp] + H2O <=> Acyl-carrier protein + Hexadecanoic acid (R01706, EC 2.3.1.85). Catalysed by fatty acid synthase, animal type: fasn.
  Malonyl-CoA + Acetyl-CoA => Long-chain fatty acid. Acetyl-CoA + n Malonyl-CoA + 2n NADPH + 2n H+ <=> Long-chain fatty acid + n CO2 + 2n NADP+ + (n+1) CoA + n H2O (R05188, EC 2.3.1.85). Catalysed by fatty acid synthase, animal type: fasn.
  Long-chain fatty acid => Long-chain acyl-CoA. ATP + Long-chain fatty acid + CoA <=> AMP + Diphosphate + Long-chain acyl-CoA (R00390, EC 6.2.1.3). Catalysed by long-chain-fatty-acid---CoA ligase: acsl3a, acsl3b, acsl6, acsl5, acsl2, acsl4a, 114562511, acsl1a; long-chain-fatty-acid---CoA ligase: acsbg1, acsbg2, 114555382.
  Malonate => Malonyl-CoA. ATP + Malonate + CoA <=> AMP + Diphosphate + Malonyl-CoA (R12300, EC 6.2.1.76, 6.2.1.-). Catalysed by malonyl-CoA/methylmalonyl-CoA synthetase: acsf3 (114561012).
  Long-chain acyl-[acyl-carrier protein] => Long-chain fatty acid. Long-chain acyl-[acyl-carrier protein] + H2O <=> Acyl-carrier protein + Long-chain fatty acid (R12329, EC 3.1.2.21). Catalysed by medium-chain acyl-[acyl-carrier-protein] hydrolase: olah.

Other genes on the map
  hsd17b8 (114568207): estradiol 17-beta-dehydrogenase 8 isoform X1 [K13370; EC 1.1.1.62, 1.1.1.239]

Compounds on the reference map, across all species
Acetyl-CoA; Malonyl-CoA; Palmitoyl-CoA; Acyl-[acyl-carrier protein]; Acyl-carrier protein; Hexadecanoic acid; Malonate; Long-chain fatty acid; 3-Oxoacyl-[acyl-carrier protein]; trans-2,3-Dehydroacyl-[acyl-carrier protein]; (9Z)-Octadecenoic acid; Oleoyl-[acyl-carrier protein]; Malonyl-[acyl-carrier protein]; (3R)-3-Hydroxyacyl-[acyl-carrier protein]; Octadecanoic acid; Decanoic acid; Dodecanoic acid; Long-chain acyl-CoA; Acetyl-[acyl-carrier protein]; Octadecanoyl-[acyl-carrier protein]; cis-Dec-3-enoyl-[acp]; But-2-enoyl-[acyl-carrier protein]; (3R)-3-Hydroxybutanoyl-[acyl-carrier protein]; (3R)-3-Hydroxydecanoyl-[acyl-carrier protein]; (3R)-3-Hydroxyoctanoyl-[acyl-carrier protein]; (3R)-3-Hydroxypalmitoyl-[acyl-carrier protein]; (3R)-3-Hydroxytetradecanoyl-[acyl-carrier protein]; Dodecanoyl-[acyl-carrier protein]; Acetoacetyl-[acp]; Butyryl-[acp]; 3-Oxohexanoyl-[acp]; (3R)-3-Hydroxyhexanoyl-[acyl-carrier protein]; trans-Hex-2-enoyl-[acp]; Hexanoyl-[acp]; 3-Oxooctanoyl-[acp]; trans-Oct-2-enoyl-[acp]; Octanoyl-[acp]; 3-Oxodecanoyl-[acp]; trans-Dec-2-enoyl-[acp]; Decanoyl-[acp]; 3-Oxododecanoyl-[acp]; (3R)-3-Hydroxydodecanoyl-[acyl-carrier protein]; trans-Dodec-2-enoyl-[acp]; 3-Oxotetradecanoyl-[acp]; trans-Tetradec-2-enoyl-[acp]; Tetradecanoyl-[acp]; 3-Oxohexadecanoyl-[acp]; trans-Hexadec-2-enoyl-[acp]; Hexadecanoyl-[acp]; Octanoic acid; Tetradecanoic acid; (9Z)-Hexadecenoic acid; 3-Oxostearoyl-[acp]; (3R)-3-Hydroxyoctadecanoyl-[acyl-carrier protein]; (2E)-Octadecenoyl-[acp]; Hexadecenoyl-[acyl-carrier protein]; Long-chain acyl-[acyl-carrier protein]; n-7 Unsaturated acyl-[acyl-carrier protein]

Modules complete in this genome
  beta-Oxidation, acyl-CoA synthesis (M00086)
  Fatty acid biosynthesis, initiation (M00082)
  Fatty acid biosynthesis, elongation (M00083)
  Fatty acid biosynthesis in mitochondria, animals (M00873)

Related pathways
  Citrate cycle (TCA cycle); Fatty acid elongation; Fatty acid degradation; beta-Alanine metabolism; Glycerolipid metabolism; Glycerophospholipid metabolism; Pyruvate metabolism; Lipoic acid metabolism
